MapMan bin: Coenzyme metabolism > iron-sulfur cluster assembly machinery > plastidial SUF system > assembly phase > SUF-BCD scaffold complex > component SUF-C
Species: Selaginella moellendorffii
Database: MapMan bin assignment (PLAZA 5.0)
Identifier: 7.11.1.1.1.2
Parent bin: Coenzyme metabolism > iron-sulfur cluster assembly machinery > plastidial SUF system > assembly phase > SUF-BCD scaffold complex

Genes assigned to this bin (1):
- SMO304G0032
